One subsystem of AGORA2 Bifidobacterium stercoris ERR1204054, a genome-scale metabolic model of Bifidobacterium stercoris ERR1204054, version 2.01: 16 reactions and 14 genes.

reaction | equation | compartment | EC | gene rule | PMID
acetyl-phosphate methylamine:thioredoxin disulfide | Acetyl phosphate + H2O + methylammonium + Oxidized thioredoxin ⇌ H+ + phosphate + Sarcosine + Reduced thioredoxin | cytosol | - | - | -
aspartate kinase, irreversible | L-aspartate + ATP → 4-Phospho-L-aspartate + ADP | cytosol | - | ERR1204054.contigs.RAST.CDS.1022 or ERR1204054.contigs.RAST.CDS.1023 | -
aspartate-semialdehyde dehydrogenase | L-Aspartate 4-semialdehyde + NADP+ + phosphate ⇌ 4-Phospho-L-aspartate + H+ + NADPH | cytosol | 1.2.1.11 | ERR1204054.contigs.RAST.CDS.1024 | -
glycine cleavage complex | S-Aminomethyldihydrolipoylprotein + 5,6,7,8-Tetrahydrofolate → Dihydrolipolprotein + 5,10-Methylenetetrahydrofolate + Ammonium | cytosol | 2.1.2.10 | ERR1204054.contigs.RAST.CDS.167 and unknown gene | -
glycine-cleavage complex | Dihydrolipolprotein + NAD+ → H+ + Lipoylprotein + NADH | cytosol | 1.8.1.4 | (ERR1204054.contigs.RAST.CDS.167 and unknown genes and ERR1204054.contigs.RAST.CDS.167 and unknown gene) | -
Glycine Hydroxymethyltransferase, Reversible | L-serine + 5,6,7,8-Tetrahydrofolate ⇌ Glycine + H2O + 5,10-Methylenetetrahydrofolate | cytosol | 2.1.2.1 | ERR1204054.contigs.RAST.CDS.1500 | -
Glycine N-Methyltransferase | S-Adenosyl-L-methionine + Glycine → S-Adenosyl-L-homocysteine + H+ + Sarcosine | cytosol | 2.1.1.156, 2.1.1.162, 2.1.1.20 | - | -
homoserine dehydrogenase (NADH) | L-homoserine + NAD+ ⇌ L-Aspartate 4-semialdehyde + H+ + NADH | cytosol | 1.1.1.3 | ERR1204054.contigs.RAST.CDS.441 | -
homoserine dehydrogenase (NADPH) | L-homoserine + NADP+ ⇌ L-Aspartate 4-semialdehyde + H+ + NADPH | cytosol | 1.1.1.3 | ERR1204054.contigs.RAST.CDS.441 | -
homoserine kinase | ATP + L-homoserine → ADP + H+ + O-phosphonato-L-homoserine(2-) | cytosol | 2.7.1.39 | ERR1204054.contigs.RAST.CDS.442 | -
Threonine Synthase | H2O + O-phosphonato-L-homoserine(2-) → phosphate + L-threonine | cytosol | 4.2.3.1 | ERR1204054.contigs.RAST.CDS.1502 | -
Threonine aldolase | L-threonine → Acetaldehyde + Glycine | cytosol | - | ERR1204054.contigs.RAST.CDS.732 | -
L-Threonine Deaminase | L-threonine → 2-Oxobutanoate + Ammonium | cytosol | 4.3.1.19 | ERR1204054.contigs.RAST.CDS.59 | -
3-Phospho-D-glycerateNAD+ 2-oxidoreductase | 3-Phospho-D-glycerate + NAD+ ⇌ 3-phosphonatooxypyruvate(3-) + H+ + NADH | cytosol | 1.1.1.95 | ERR1204054.contigs.RAST.CDS.481 or ERR1204054.contigs.RAST.CDS.1802 | -
Phosphoserine Transaminase | 3-phosphonatooxypyruvate(3-) + L-glutamate → 2-Oxoglutarate + O-Phospho-L-serine | cytosol | 2.6.1.52 | ERR1204054.contigs.RAST.CDS.557 | -
Phosphoserine Phosphatase (L-Serine) | H2O + O-Phospho-L-serine → phosphate + L-serine | cytosol | 3.1.3.3 | ERR1204054.contigs.RAST.CDS.750 | -

Subsystem: Glycine, serine, alanine, and threonine metabolism